Protein translocation > peroxisome > importomer translocation system
Setaria italica, MapMan bin assignment (PLAZA 5.0)

Identifier: 23.4.1
Parent bin: Protein translocation > peroxisome
Child terms with annotated genes: Protein translocation > peroxisome > importomer translocation system > cargo-receptor system (1); Protein translocation > peroxisome > importomer translocation system > cargo-receptor docking complex (5); Protein translocation > peroxisome > importomer translocation system > receptor monoubiquitination system (5); Protein translocation > peroxisome > importomer translocation system > receptor polyubiquitination system (3); Protein translocation > peroxisome > importomer translocation system > receptor export system (3)

Protein translocation > peroxisome > importomer translocation system > cargo-receptor system (1):
- Seita.6G199400

Protein translocation > peroxisome > importomer translocation system > cargo-receptor docking complex (5):
Seita.2G034300, Seita.3G116500, Seita.3G135000, Seita.5G072000, Seita.9G064300

Protein translocation > peroxisome > importomer translocation system > receptor monoubiquitination system (5):
Seita.7G247800, Seita.1G166900, Seita.3G019300, Seita.9G227600, Seita.1G245600

Protein translocation > peroxisome > importomer translocation system > receptor polyubiquitination system (3):
Seita.9G270700, Seita.1G107900, Seita.2G386500

Protein translocation > peroxisome > importomer translocation system > receptor export system (3):
- Seita.4G240300
- Seita.6G246200
- Seita.7G238600
